Organism: Actinomyces ruminicola. Proteins placed by automatic annotation (unreviewed entries).

Sub-pathway: D-ribulose 5-phosphate from D-glucose 6-phosphate (oxidative stage)
Step 1 of 3: glucose-6-phosphate dehydrogenase (NADP(+)) (EC 1.1.1.49); glucose-6-phosphate dehydrogenase [NAD(P)(+)] (EC 1.1.1.363). Genes: zwf (SAMN05216355_10857, A0A1H0CW30)
  D-glucose 6-phosphate + NADP(+) = 6-phospho-D-glucono-1,5-lactone + NADPH + H(+) [RHEA:15841]
Step 2 of 3: 6-phosphogluconolactonase (EC 3.1.1.31). Genes: pgl (SAMN05216355_10855, A0A1H0CVZ6)
  6-phospho-D-glucono-1,5-lactone + H2O = 6-phospho-D-gluconate + H(+) [RHEA:12556]
Step 3 of 3: phosphogluconate dehydrogenase (NADP(+)-dependent, decarboxylating) (EC 1.1.1.44). Genes: SAMN05216355_10858 (A0A1H0CW54)
  6-phospho-D-gluconate + NADP(+) = D-ribulose 5-phosphate + CO2 + NADPH [RHEA:10116]

Pathway: pentose phosphate pathway (carbohydrate degradation) in Actinomyces ruminicola.
